Circadian rhythm - plant - Ostreococcus tauri
KEGG pathway ota04712
Organism: Ostreococcus tauri (Eukaryotes > Plants > Green algae > Mamiellophyceae)
Genes are placed on KEGG's reference pathway by orthology. The organism may not use every step.
Class: Organismal Systems > Environmental adaptation

[Genes]
* OT_ostta12g02550: Serine/threonine-protein kinase, active site [K03097; EC 2.7.11.1]
* OT_ostta02g01350: Casein kinase II, regulatory subunit [K03115]
* OT_ostta01g03880: Basic-leucine zipper domain [K16241]
